# Pantothenate and CoA biosynthesis - Paraclostridium sordellii
KEGG pathway psor00770
Organism: Paraclostridium sordellii (Prokaryotes > Bacteria > Clostridia > Paraclostridium)
Projected from a reference pathway through KEGG orthologs, so not all of it need apply to this organism.
Only part of this genome's gene assignments is listed here.
Class: Metabolism > Metabolism of cofactors and vitamins

## Coenzyme A biosynthesis, pantothenate => CoA (module M00120, complete in this genome)
(1) Pantothenate => D-4'-Phosphopantothenate. ATP + Pantothenate <=> ADP + D-4'-Phosphopantothenate (R03018, EC 2.7.1.33). Catalysed by type III pantothenate kinase: RSJ16_17135.
(2) D-4'-Phosphopantothenate => (R)-4'-Phosphopantothenoyl-L-cysteine. CTP + D-4'-Phosphopantothenate + L-Cysteine <=> CMP + Diphosphate + (R)-4'-Phosphopantothenoyl-L-cysteine (R04231, EC 6.3.2.5). Catalysed by phosphopantothenoylcysteine decarboxylase / phosphopantothenate---cysteine ligase: RSJ16_14770.
(3) (R)-4'-Phosphopantothenoyl-L-cysteine => Pantetheine 4'-phosphate. (R)-4'-Phosphopantothenoyl-L-cysteine <=> Pantetheine 4'-phosphate + CO2 (R03269, EC 4.1.1.36). Catalysed by phosphopantothenoylcysteine decarboxylase / phosphopantothenate---cysteine ligase: RSJ16_14770.
(4) Pantetheine 4'-phosphate <=> Dephospho-CoA. ATP + Pantetheine 4'-phosphate <=> Diphosphate + Dephospho-CoA (R03035, EC 2.7.7.3). Catalysed by pantetheine-phosphate adenylyltransferase: RSJ16_14675.
(5) Dephospho-CoA => CoA. ATP + Dephospho-CoA <=> ADP + CoA (R00130, EC 2.7.1.24). Catalysed by dephospho-CoA kinase: RSJ16_02995.

## Pantothenate biosynthesis, valine/L-aspartate => pantothenate (module M00119, partly present)
(1) L-Valine <=> 3-Methyl-2-oxobutanoic acid. L-Valine + 2-Oxoglutarate <=> 3-Methyl-2-oxobutanoic acid + L-Glutamate (R01214, EC 2.6.1.42). Catalysed by branched-chain amino acid aminotransferase: RSJ16_13840.
(2) 3-Methyl-2-oxobutanoic acid => 2-Dehydropantoate. 5,10-Methylenetetrahydrofolate + 3-Methyl-2-oxobutanoic acid + H2O <=> Tetrahydrofolate + 2-Dehydropantoate (R01226, EC 2.1.2.11). Catalysed by 3-methyl-2-oxobutanoate hydroxymethyltransferase: RSJ16_05425.
(3) 2-Dehydropantoate <=> (R)-Pantoate. Reaction R02472.
(4) New starting compound: L-Aspartate => beta-Alanine. Reaction R00489.
(5) (R)-Pantoate + beta-Alanine => Pantothenate. ATP + (R)-Pantoate + beta-Alanine <=> AMP + Diphosphate + Pantothenate (R02473, EC 6.3.2.1). Catalysed by pantoate--beta-alanine ligase: RSJ16_05430.

## Further reactions
- 3-Aminopropanal => beta-Alanine. 3-Aminopropanal + NAD+ + H2O <=> beta-Alanine + NADH + H+ (R00904, EC 1.2.1.3). Catalysed by aldehyde dehydrogenase (NAD+): RSJ16_04475.
- CoA + Apo-[acyl-carrier protein] => Acyl-carrier protein + Adenosine 3',5'-bisphosphate. CoA + Apo-[acyl-carrier protein] <=> Adenosine 3',5'-bisphosphate + Acyl-carrier protein (R01625, EC 2.7.8.7). Catalysed by holo-[acyl-carrier protein] synthase: RSJ16_01475.
- (R)-2,3-Dihydroxy-3-methylbutanoate => 3-Methyl-2-oxobutanoic acid. (R)-2,3-Dihydroxy-3-methylbutanoate <=> 3-Methyl-2-oxobutanoic acid + H2O (R04441, EC 4.2.1.9). Catalysed by dihydroxy-acid dehydratase: RSJ16_11640.
- 5,6-Dihydrouracil => 3-Ureidopropionate. 5,6-Dihydrouracil + H2O <=> 3-Ureidopropionate (R02269, EC 3.5.2.2). Catalysed by dihydropyrimidinase: RSJ16_02185.
- Pantetheine => Pantetheine 4'-phosphate. ATP + Pantetheine <=> ADP + Pantetheine 4'-phosphate (R02971, EC 2.7.1.33). Catalysed by type III pantothenate kinase: RSJ16_17135.
- N-((R)-Pantothenoyl)-L-cysteine => (R)-4'-Phosphopantothenoyl-L-cysteine. ATP + N-((R)-Pantothenoyl)-L-cysteine <=> ADP + (R)-4'-Phosphopantothenoyl-L-cysteine (R04391, EC 2.7.1.33). Catalysed by type III pantothenate kinase: RSJ16_17135.

## Modules complete in this genome
- Coenzyme A biosynthesis, pantothenate => CoA (M00120)
